One subsystem of Gut microbiome atlas model msp_0545, a genome-scale metabolic model of Pseudoflavonifractor sp. An184 (metagenomic species pangenome msp_0545): 8 reactions.
The model file names no subsystems; reactions are grouped by the subsystem or pathway that their identifiers have in BiGG, VMH, KEGG or MetaCyc, so a group may be only a fragment of its pathway.

1. ATP:pyridoxal 5'-phosphotransferase, EC 2.7.1.35
   ATP + Pyridoxal => ADP + Pyridoxal phosphate  (cytosol)

2. Pyridoxine:NADP+ 4-oxidoreductase, EC 1.1.1.65
   NADPH + H+ + Pyridoxal => NADP + Pyridoxol  (cytosol)

3. ATP:pyridoxal 5'-phosphotransferase, EC 2.7.1.35
   ATP + Pyridoxol => ADP + Pyridoxine phosphate  (cytosol)

4. ATP:pyridoxal 5'-phosphotransferase, EC 2.7.1.35
   ATP + PM => ADP + Pyridoxamine phosphate  (cytosol)

5. O-Phospho-4-hydroxy-L-threonine:2-oxoglutarate aminotransferase, EC 2.6.1.52
   2-Oxoglutarate + 4-(Phosphonooxy)-threonine <=> L-Glutamate + 2-Oxo-3-hydroxy-4-phosphobutanoate  (cytosol)

6. O-Phospho-4-hydroxy-L-threonine phospho-lyase (adding water), EC 4.2.3.1
   H2O + 4-(Phosphonooxy)-threonine => Phosphate + H+ + 4-Hydroxy-L-threonine  (cytosol)

7. NAD-dependent threonine 4-phosphate dehydrogenase, EC 1.1.1.262
   NAD + 4-(Phosphonooxy)-threonine <=> NADH + H+ + 2-Amino-3-oxo-4-phosphonooxybutyrate  (cytosol)

8. rxn05116
   H+ + 2-Amino-3-oxo-4-phosphonooxybutyrate => CO2 + 3-Amino-2-oxopropyl phosphate  (cytosol)

Subsystem: Vitamin B6 metabolism